Phosphatidylglycerol biosynthesis in Thalassotalea algicola

Class: Phospholipid metabolism. Proteins placed by automatic annotation (unreviewed entries).

Sub-pathway: phosphatidylglycerol from CDP-diacylglycerol
Step 2 of 2: phosphatidylglycerophosphatase (EC 3.1.3.27). Genes: HII17_15535 (A0A7Y0LEB7)
  a 1,2-diacyl-sn-glycero-3-phospho-(1'-sn-glycero-3'-phosphate) + H2O = a 1,2-diacyl-sn-glycero-3-phospho-(1'-sn-glycerol) + phosphate [RHEA:33751]
